Peptidoglycan recycling in Marilutibacter spongiae

Class: Cell wall biogenesis. Proteins placed by automatic annotation (unreviewed entries).

Member: anhydro-N-acetylmuramic acid kinase (EC 2.7.1.170). Genes: anmK (H4F98_14560, A0A7W3TPD9)
  1,6-anhydro-N-acetyl-beta-muramate + ATP + H2O = N-acetyl-D-muramate 6-phosphate + ADP + H(+) [RHEA:24952]
Member: UDP-N-acetylmuramate L-alanyl-gamma-D-glutamyl-meso-2,6-diaminoheptanedioate ligase (EC 6.3.2.45). Genes: mpl (H4F98_13840, A0A7W3Y765)
  UDP-N-acetyl-alpha-D-muramate + L-alanyl-gamma-D-glutamyl-meso-2,6-diaminopimelate + ATP = UDP-N-acetyl-alpha-D-muramoyl-L-alanyl-gamma-D-glutamyl-meso-2,6-diaminopimelate + ADP + phosphate + H(+) [RHEA:29563]
Other members. Genes: nagZ (H4F98_11265, A0A7W3TMY5)
